A KEGG organism pathway
Organism: Chloracidobacterium validum (Prokaryotes > Bacteria > Acidobacteriota > Chloracidobacterium)
Derived from the reference map by orthology, which does not show that the pathway is active here.

Reactions
* 5-Carboxy-2-pentenoyl-CoA => (3S)-3-Hydroxyadipyl-CoA. 5-Carboxy-2-pentenoyl-CoA + H2O <=> (3S)-3-Hydroxyadipyl-CoA (R06942, EC 4.2.1.17). Catalysed by 3-hydroxyacyl-CoA dehydrogenase / enoyl-CoA hydratase / 3-hydroxybutyryl-CoA epimerase: J8C06_14640.
* (3S)-3-Hydroxyadipyl-CoA => 3-Oxoadipyl-CoA. (3S)-3-Hydroxyadipyl-CoA + NAD+ <=> 3-Oxoadipyl-CoA + NADH + H+ (R06941, EC 1.1.1.35). Catalysed by 3-hydroxyacyl-CoA dehydrogenase / enoyl-CoA hydratase / 3-hydroxybutyryl-CoA epimerase: J8C06_14640.

The pathway described above: Caprolactam degradation - Chloracidobacterium validum
KEGG pathway cvl00930
Class: Metabolism > Xenobiotics biodegradation and metabolism
